Molybdopterin biosynthesis in Desulfosudis oleivorans Hxd3

Genome GCF_000018405.1 (Thermodesulfobacteriota); 11 of 12 orthologous groups present.

- ModA, ABC-type molybdate transport system, periplasmic component (COG0725): DOLE_RS01045 (WP_012173637.1, 291 aa), DOLE_RS13525 (WP_052294348.1, 315 aa)
- ModB, ABC-type molybdate transport system, permease component (COG4149): DOLE_RS01050 (WP_012173638.1, 258 aa)
- MoaA, GTP 3',8-cyclase MoaA (COG2896; EC 4.1.99.22): DOLE_RS00940 (WP_012173616.1, 330 aa), DOLE_RS14720 (WP_012176273.1, 330 aa)
- MoaC, Molybdenum cofactor biosynthesis enzyme MoaC (COG0315; EC 4.6.1.17): DOLE_RS16325 (WP_012176586.1, 158 aa)
- MoaE, Molybdopterin synthase catalytic subunit MoaE (COG0314; EC 2.8.1.12): DOLE_RS16330 (WP_012176587.1, 120 aa)
- MoaD, Molybdopterin synthase sulfur carrier subunit MoaD (COG1977; EC 2.8.1.12): DOLE_RS12850 (WP_012175919.1, 79 aa)
- MobA, Molybdopterin-guanine dinucleotide biosynthesis protein A (COG0746; EC 2.7.7.77): DOLE_RS16335 (WP_012176588.1, 202 aa)
- MobB, Molybdopterin-guanine dinucleotide biosynthesis adapter protein (COG1763): DOLE_RS01035 (WP_012173635.1, 159 aa)
- ThiF, Molybdopterin biosynthesis adenylyltransferase (COG0476; EC 2.7.7.80): DOLE_RS12855 (WP_012175920.1, 285 aa)
- MoeA, Molybdopterin Mo-transferase (COG0303; EC 2.10.1.1): DOLE_RS00315 (WP_012173492.1, 409 aa), DOLE_RS01015 (WP_052294226.1, 437 aa), DOLE_RS03515 (WP_012174112.1, 411 aa), DOLE_RS03520 (WP_012174113.1, 648 aa)
- MoaB, Molybdopterin adenylyltransferase MoaB/MogA (COG0521; EC 2.7.7.75): DOLE_RS16440 (WP_012176609.1, 167 aa)
Not found in this genome: ModC (COG4148)
